# RNA polymerase - Pseudomonas brenneri
KEGG pathway pbre03020
Organism: Pseudomonas brenneri (Prokaryotes > Bacteria > other Gammaproteobacteria > Pseudomonas)
Derived from the reference map by orthology, which does not show that the pathway is active here.
Class: Genetic Information Processing > Transcription

Genes
  rpoB (QDY63_26760): (GenBank) DNA-directed RNA polymerase subunit beta [K03043; EC 2.7.7.6]
  rpoC (QDY63_26755): (GenBank) DNA-directed RNA polymerase subunit beta' [K03046; EC 2.7.7.6]
  rpoA (QDY63_26600): (GenBank) DNA-directed RNA polymerase subunit alpha [K03040; EC 2.7.7.6]
  rpoZ (QDY63_00165): (GenBank) DNA-directed RNA polymerase subunit omega [K03060; EC 2.7.7.6]
